One subsystem of EMBL GEMs Mycobacterium phlei CCUG 21000, a genome-scale metabolic model of Mycobacterium phlei CCUG 21000: 12 reactions and 3 genes.
The model file names no subsystems; reactions are grouped by the subsystem or pathway that their identifiers have in BiGG, VMH, KEGG or MetaCyc, so a group may be only a fragment of its pathway.

1. FASm220
   3 H+ + (S)-Methylmalonyl-CoA + 2 NADPH + Arachidic acid => CO2 + CoA + H2O + 2 NADP+ + Methyl behenic acid  (cytosol)
   Genes: pks2 [WP_061483029_1]

2. FASm240
   3 H+ + (S)-Methylmalonyl-CoA + 2 NADPH + Methyl behenic acid => CO2 + CoA + H2O + 2 NADP+ + Dimethyl lignoceric acid  (cytosol)
   Genes: pks2 [WP_061483029_1]

3. FASm260
   3 H+ + (S)-Methylmalonyl-CoA + 2 NADPH + Dimethyl lignoceric acid => CO2 + CoA + H2O + 2 NADP+ + Tri-methyl hexacosanoate  (cytosol)
   Genes: pks2 [WP_061483029_1]

4. FASm280
   3 H+ + (S)-Methylmalonyl-CoA + 2 NADPH + Tri-methyl hexacosanoate => CO2 + CoA + H2O + 2 NADP+ + Tetra-methyl octacosanoate  (cytosol)
   Genes: pks2 [WP_061483029_1]

5. PDIMAS
   2 H+ + 2 Tetra-methyl octacosanoate + Phthiocerol A => 2 H2O + Phthiocerol dimycocerosate A (Mtb)  (cytosol)
   Genes: DYB71_RS23750 [WP_082803898_1]

6. ARACHTA
   Acyl carrier protein + Arachidyl coenzyme A <=> CoA + Eicosanoyl-ACP (n-C20:0)  (cytosol)

7. PREPTHS
   14 H+ + 2 Malonyl-CoA + 2 (S)-Methylmalonyl-CoA + 10 NADPH + Eicosanoyl-ACP (n-C20:0) => 2 CO2 + 4 CoA + 5 H2O + 10 NADP+ + Phthiocerol precursor bound ACP  (cytosol)

8. PREPHACPH
   H2O + Phthiocerol precursor bound ACP => Acyl carrier protein + H+ + Phthiocerol precursor  (cytosol)

9. PREPTTA
   Acyl carrier protein + Phthiocerol precursor bound coenzyme A <=> CoA + Phthiocerol precursor bound ACP  (cytosol)

10. FACOALPREPH
   ATP + CoA + Phthiocerol precursor => AMP + Diphosphate + Phthiocerol precursor bound coenzyme A  (cytosol)
   Genes: WP_061483024.1

11. PHTHDLS
   H+ + Phthiocerol precursor => CO2 + Phthiodolone  (cytosol)

12. PHTHS
   S-Adenosyl-L-methionine + NADPH + Phthiodolone => S-Adenosyl-L-homocysteine + NADP+ + Phthiocerol A  (cytosol)

Subsystem: Membrane Metabolism